L-serine biosynthesis in Corynebacterium hindlerae

Class: Amino-acid biosynthesis. Proteins placed by automatic annotation (unreviewed entries).

Sub-pathway: L-serine from 3-phospho-D-glycerate
Step 1 of 3: phosphoglycerate dehydrogenase (EC 1.1.1.95); 2-oxoglutarate reductase (EC 1.1.1.399). Genes: HW450_12615 (A0A7G5FEV6)
  (2R)-3-phosphoglycerate + NAD(+) = 3-phosphooxypyruvate + NADH + H(+) [RHEA:12641]
  (R)-2-hydroxyglutarate + NAD(+) = 2-oxoglutarate + NADH + H(+) [RHEA:49612]
Step 2 of 3: phosphoserine transaminase (EC 2.6.1.52). Genes: serC (HW450_03745, A0A7G5FGW6)
  O-phospho-L-serine + 2-oxoglutarate = 3-phosphooxypyruvate + L-glutamate [RHEA:14329]
  4-(phosphooxy)-L-threonine + 2-oxoglutarate = (R)-3-hydroxy-2-oxo-4-phosphooxybutanoate + L-glutamate [RHEA:16573]
Step 3 of 3: phosphoserine phosphatase (EC 3.1.3.3). Genes: serB (HW450_10085, A0A7G5FDJ5)
  O-phospho-D-serine + H2O = D-serine + phosphate [RHEA:24873]
  O-phospho-L-serine + H2O = L-serine + phosphate [RHEA:21208]
